Pyrimidine biosynthesis in Pragia fontium 24613

Genome GCF_001026985.1 (Gammaproteobacteria); 9 of 10 orthologous groups present.

- PyrB, Asparta (COG0540; Hte carbamoyltransferase, catalytic subunit): QQ39_RS14050 (WP_047781784.1, 307 aa)
- AllB, Dihydroorotase (COG0044; EC 3.5.2.3): QQ39_RS14045 (WP_047781783.1, 433 aa)
- PyrD, Dihydroorotate dehydrogenase (COG0167; EC 1.3.5.2): QQ39_RS11315 (WP_047781333.1, 336 aa)
- PyrE, Orotate phosphoribosyltransferase (COG0461; EC 2.4.2.10): QQ39_RS16830 (WP_047782239.1, 213 aa)
- PyrF, Orotidine-5'-phosphate decarboxylase (COG0284; EC 4.1.1.23): QQ39_RS08245 (WP_047780818.1, 231 aa)
- Adk, Adenylate kinase (COG0563; EC 2.7.4.3): QQ39_RS06135 (WP_047780454.1, 214 aa)
- PyrH, Uridylate kinase (COG0528; EC 2.7.4.22): QQ39_RS14030 (WP_047781780.1, 244 aa)
- Ndk, Nucleoside diphosphate kinase (COG0105; EC 2.7.4.6): QQ39_RS13630 (WP_047782737.1, 143 aa)
- PyrG, CTP synthase (UTP-ammonia lyase) (COG0504; EC 6.3.4.2): QQ39_RS05425 (WP_047780333.1, 545 aa)
Not found in this genome: PyrC (COG0418)
